Organism: Chara braunii. Proteins placed by automatic annotation (unreviewed entries).

Sub-pathway: N-acetyl-alpha-D-glucosamine 1-phosphate from alpha-D-glucosamine 6-phosphate (route I)
Step 1 of 2: glucosamine-phosphate N-acetyltransferase (EC 2.3.1.4). Genes: CBR_g37710 (A0A388K078), CBR_g39197 (A0A388LRC5)
  D-glucosamine 6-phosphate + acetyl-CoA = N-acetyl-D-glucosamine 6-phosphate + CoA + H(+) [RHEA:10292]
Step 2 of 2: phosphoacetylglucosamine mutase (EC 5.4.2.3). Genes: CBR_g36832 (A0A388LLL5)
  N-acetyl-alpha-D-glucosamine 1-phosphate = N-acetyl-D-glucosamine 6-phosphate [RHEA:23804]

Not placed at a step:
Other members. Genes: CBR_g4502 (A0A388KHZ4)

Pathway: UDP-N-acetyl-alpha-D-glucosamine biosynthesis (nucleotide-sugar biosynthesis) in Chara braunii.
